Transport, Outer Membrane in Algoriphagus aquimarinus DSM 23399
Subsystem of EMBL GEMs Algoriphagus aquimarinus DSM 23399, a genome-scale metabolic model of Algoriphagus aquimarinus DSM 23399. It holds 16 reactions and 7 genes.
The model file names no subsystems; reactions are grouped by the subsystem or pathway that their identifiers have in BiGG, VMH, KEGG or MetaCyc, so a group may be only a fragment of its pathway.

reaction | equation | compartment | EC | gene rule | PMID
14GLUCANtexi: 1,4-alpha-D-glucan transport via diffusion (extracellular to periplasm) irreversible | 1,4-alpha-D-glucan [extracellular space] → 1,4-alpha-D-glucan [periplasm] | several | 2.4.1.161 | - | -
3MBtex: 3-methylbutanoic acid transport via diffusion (extracellular to periplasm) | 3-Methylbutanoic acid [extracellular space] ⇌ 3-Methylbutanoic acid [periplasm] | several | - | WP_092895763.1 or WP_092901346.1 | -
3OXOADPt_ex: 3OXOADPt LPAREN ex RPAREN | 3-Oxoadipate [extracellular space] ⇌ 3-Oxoadipate [periplasm] | several | - | - | -
ASO4tex: Arsenate transporter (extracellular to periplasm) | Arsenate [extracellular space] ⇌ Arsenate [periplasm] | several | - | WP_092895763.1 or WP_092901346.1 | -
BZtex: Benzoate transport via diffusion (extracellular to periplasm) | Benzoate [extracellular space] ⇌ Benzoate [periplasm] | several | - | WP_092895763.1 or WP_092901346.1 | -
CHOLS_ex: CHOLS LPAREN ex RPAREN | Choline sulfate [extracellular space] ⇌ Choline sulfate [periplasm] | several | - | WP_092894611.1 | -
FEENTERtonex: Fe-enterobactin transport via ton system (extracellular) | Fe-enterobactin [extracellular space] + H+ [periplasm] → H+ [cytosol] + Fe-enterobactin [periplasm] | several | - | - | -
HPAtex: 4-hydroxyphenylacetate transport via diffusion (extracellular to periplasm) | 4-Hydroxyphenylacetate [extracellular space] ⇌ 4-Hydroxyphenylacetate [periplasm] | several | - | WP_092901975.1 | -
IBTtex: Isobutyrate transport via diffusion (extracellular to periplasm) | Isobutyrate [extracellular space] ⇌ Isobutyrate [periplasm] | several | - | WP_092895763.1 or WP_092901346.1 | -
K2L4Atex: KDO(2)-lipid IV A transport via vector (periplasm to extracellular) | KDO(2)-lipid IV(A) [periplasm] → KDO(2)-lipid IV(A) [extracellular space] | several | - | - | -
OXFOtex: Oxalate:Formate antiporter (extracellular to periplasm) | Oxalate [extracellular space] ⇌ Oxalate [periplasm] | several | - | WP_092895763.1 or WP_092901346.1 | -
TOLtex: Toluene  outer membrane porin transport | Toluene [extracellular space] ⇌ Toluene [periplasm] | several | - | WP_092895763.1 or WP_092901346.1 | -
NOVBCNtex: Novobiocin transport via diffusion (extracellular to periplasm) | Novobiocin [extracellular space] ⇌ Novobiocin [periplasm] | several | - | none (spontaneous) | -
NOVBCNtpp: Novobiocin transport via TolC system | H+ [periplasm] + Novobiocin [periplasm] → H+ [cytosol] + Novobiocin [extracellular space] | several | - | WP_092897411.1 and WP_092897413.1 and WP_092897415.1 | -
RFAMPtex: Rifampin transport via diffusion (extracellular to periplasm) | Rifampin [extracellular space] ⇌ Rifampin [periplasm] | several | - | none (spontaneous) | -
RFAMPtpp: Rifampin transport via TolC system | H+ [periplasm] + Rifampin [periplasm] → H+ [cytosol] + Rifampin [extracellular space] | several | - | WP_092897411.1 and WP_092897413.1 and WP_092897415.1 | -

Genes: WP_092895763.1, WP_092901346.1, WP_092894611.1, WP_092901975.1, WP_092897411.1, WP_092897413.1, WP_092897415.1